L-lysine biosynthesis via DAP pathway in Ectopseudomonas guguanensis

Class: Amino-acid biosynthesis. Proteins placed by automatic annotation (unreviewed entries).

Sub-pathway: (S)-tetrahydrodipicolinate from L-aspartate
Step 1 of 4: aspartate kinase (EC 2.7.2.4). Genes: SAMN05216213_101140 (A0A1H0JWB4)
  L-aspartate + ATP = 4-phospho-L-aspartate + ADP [RHEA:23776]
Step 2 of 4: aspartate-semialdehyde dehydrogenase (EC 1.2.1.11). Genes: asd (SAMN05216213_10347, A0A1H0QNY2)
  L-aspartate 4-semialdehyde + phosphate + NADP(+) = 4-phospho-L-aspartate + NADPH + H(+) [RHEA:24284]
Step 3 of 4: 4-hydroxy-tetrahydrodipicolinate synthase (EC 4.3.3.7). Genes: dapA (SAMN05216213_111145, A0A1H0XAJ5)
  L-aspartate 4-semialdehyde + pyruvate = (2S,4S)-4-hydroxy-2,3,4,5-tetrahydrodipicolinate + H2O + H(+) [RHEA:34171]
Step 4 of 4: 4-hydroxy-tetrahydrodipicolinate reductase (EC 1.17.1.8). Genes: dapB (SAMN05216213_11429, A0A1H0XFA1)
  (S)-2,3,4,5-tetrahydrodipicolinate + NAD(+) + H2O = (2S,4S)-4-hydroxy-2,3,4,5-tetrahydrodipicolinate + NADH + H(+) [RHEA:35323]
  (S)-2,3,4,5-tetrahydrodipicolinate + NADP(+) + H2O = (2S,4S)-4-hydroxy-2,3,4,5-tetrahydrodipicolinate + NADPH + H(+) [RHEA:35331]

Sub-pathway: LL-2,6-diaminopimelate from (S)-tetrahydrodipicolinate (succinylase route)
Step 1 of 3: 2,3,4,5-tetrahydropyridine-2,6-dicarboxylate N-succinyltransferase (EC 2.3.1.117). Genes: dapD (SAMN05216213_107175, A0A1H0WM32)
  (S)-2,3,4,5-tetrahydrodipicolinate + succinyl-CoA + H2O = (S)-2-succinylamino-6-oxoheptanedioate + CoA [RHEA:17325]
Step 3 of 3: succinyl-diaminopimelate desuccinylase (EC 3.5.1.18). Genes: dapE (SAMN05216213_107169, A0A1H0WM99)
  N-succinyl-(2S,6S)-2,6-diaminopimelate + H2O = (2S,6S)-2,6-diaminopimelate + succinate [RHEA:22608]

Sub-pathway: DL-2,6-diaminopimelate from LL-2,6-diaminopimelate
Step 1 of 1: diaminopimelate epimerase (EC 5.1.1.7). Genes: dapF (SAMN05216213_11768, A0A1H0XH66)
  (2S,6S)-2,6-diaminopimelate = meso-2,6-diaminopimelate [RHEA:15393]

Sub-pathway: L-lysine from DL-2,6-diaminopimelate
Step 1 of 1: diaminopimelate decarboxylase (EC 4.1.1.20). Genes: lysA (SAMN05216213_11769, A0A1H0XGU2)
  meso-2,6-diaminopimelate + H(+) = L-lysine + CO2 [RHEA:15101]
